Organism: Brassica napus
Source: MapMan bin assignment (PLAZA 5.0)

Genes assigned to this bin (12):
A04p19640, A03p06020, A02p01990, C04p55250, C02p06200, A10p24770, C09p06890, C09p63600, A02p39820, C02p59680, A09p06240, C03p07070

MapMan bin: Protein modification > glycosylation > O-linked glycosylation > hydroxyproline O-linked glycosylation > hydroxyproline-O-arabinosyltransferase (HPAT)
Identifier: 18.1.2.1.1
Parent bin: Protein modification > glycosylation > O-linked glycosylation > hydroxyproline O-linked glycosylation
